# Vitamin B6 metabolism - Stieleria maiorica
KEGG pathway smam00750
Organism: Stieleria maiorica (Prokaryotes > Bacteria > Planctomycetota > Stieleria)
Genes are placed on KEGG's reference pathway by orthology. The organism may not use every step.
Class: Metabolism > Metabolism of cofactors and vitamins

Reactions:
  2-Oxo-3-hydroxy-4-phosphobutanoate <=> O-Phospho-4-hydroxy-L-threonine. O-Phospho-4-hydroxy-L-threonine + 2-Oxoglutarate <=> 2-Oxo-3-hydroxy-4-phosphobutanoate + L-Glutamate (R05085, EC 2.6.1.52). Catalysed by phosphoserine aminotransferase: serC (Mal15_61910).
  3-Amino-2-oxopropyl phosphate => Pyridoxine phosphate. 3-Amino-2-oxopropyl phosphate + 1-Deoxy-D-xylulose 5-phosphate <=> Pyridoxine phosphate + Orthophosphate + 2 H2O (R05838, EC 2.6.99.2). Catalysed by pyridoxine 5-phosphate synthase: pdxJ (Mal15_40890).
  Pyridoxine phosphate => Pyridoxal phosphate. Pyridoxine phosphate + Oxygen <=> Hydrogen peroxide + Pyridoxal phosphate (R00278, EC 1.4.3.5). Catalysed by pyridoxamine 5'-phosphate oxidase: pdxH_2 (Mal15_15140), Mal15_67850, pdxH_1 (Mal15_04150).
  O-Phospho-4-hydroxy-L-threonine => 4-Hydroxy-L-threonine. O-Phospho-4-hydroxy-L-threonine + H2O <=> 4-Hydroxy-L-threonine + Orthophosphate (R05086, EC 4.2.3.1). Catalysed by threonine synthase: thrC (Mal15_63580).
  Pyridoxine <=> Pyridoxal. Pyridoxine + Oxygen <=> Pyridoxal + Hydrogen peroxide (R01711, EC 1.4.3.5). Catalysed by pyridoxamine 5'-phosphate oxidase: pdxH_2, Mal15_67850, pdxH_1.
  Pyridoxamine phosphate => Pyridoxal phosphate. Pyridoxamine phosphate + H2O + Oxygen <=> Pyridoxal phosphate + Ammonia + Hydrogen peroxide (R00277, EC 1.4.3.5). Catalysed by pyridoxamine 5'-phosphate oxidase: pdxH_2, Mal15_67850, pdxH_1.
  Pyridoxamine <=> Pyridoxal. Pyridoxamine + H2O + Oxygen <=> Pyridoxal + Ammonia + Hydrogen peroxide (R01710, EC 1.4.3.5). Catalysed by pyridoxamine 5'-phosphate oxidase: pdxH_2, Mal15_67850, pdxH_1.
